One subsystem of EMBL GEMs Fangia hongkongensis FSC776 DSM 21703, a genome-scale metabolic model of Fangia hongkongensis FSC776 DSM 21703: 23 reactions and 26 genes.
The model file names no subsystems; reactions are grouped by the subsystem or pathway that their identifiers have in BiGG, VMH, KEGG or MetaCyc, so a group may be only a fragment of its pathway.

- Arsenate + 2 Reduced glutathione -> Arsenite + Oxidized glutathione + H2O in the cytosol. Arsenate reductase (EC 1.20.4.1), encoded by WP_018298654.1.
- Calcium [cytosol] + H+ [periplasm] -> H+ [cytosol] + Calcium [periplasm]. Calcium (Ca+2) transport out via proton antiport (periplasm), encoded by WP_018298612.1.
- Calcium [cytosol] + Sodium [periplasm] <-> Sodium [cytosol] + Calcium [periplasm]. Calcium / sodium antiporter (1:1), no gene assigned.
- H+ [cytosol] + 2 Chloride [periplasm] -> 2 Chloride [cytosol] + H+ [periplasm]. Chloride transport out via proton antiport (2:1) (periplasm), encoded by WP_018300304.1.
- Co2+ [periplasm] -> Co2+ [cytosol]. Cobalt transport in via permease (no H+), no gene assigned.
- Cu2+ [periplasm] -> Cu2+ [cytosol]. Copper transport in via permease (no H+), no gene assigned.
- ATP [cytosol] + H2O [cytosol] + Fe2+ [periplasm] -> ADP [cytosol] + Fe2+ [cytosol] + H+ [cytosol] + Phosphate [cytosol]. Iron (II) transport via ABC system (periplasm), encoded by WP_018299417.1.
- ATP [cytosol] + H2O [cytosol] + Fe3+ [periplasm] -> ADP [cytosol] + Fe3+ [cytosol] + H+ [cytosol] + Phosphate [cytosol]. Iron (III) transport via ABC system (periplasm to cytoplasm) (EC 3.6.3.30), encoded by WP_018298498.1 and WP_018298499.1 and WP_051074464.1.
- ATP [cytosol] + H2O [cytosol] + Fe-enterobactin [periplasm] -> ADP [cytosol] + Fe-enterobactin [cytosol] + H+ [cytosol] + Phosphate [cytosol]. Fe-enterobactin transport via ABC system (periplasm) (EC 3.6.3.34), no gene assigned.
- 2 Fe-enterobactin + Reduced FMN -> 2 Enterochelin + 2 Fe2+ + FMN + 2 H+ in the cytosol. Fe-enterobactin reduction (Fe(III)-unloading), no gene assigned.
- Enterochelin [periplasm] + H+ [periplasm] -> H+ [cytosol] + Enterochelin [extracellular space]. Enterochelin transport (secretion periplasm), encoded by WP_018299506.1 or WP_018300009.1 or WP_018300613.1.
- Mn2+ [periplasm] -> Mn2+ [cytosol]. Manganese transport in via permease (no H+), no gene assigned.
- Sodium [cytosol] + 2 H+ [periplasm] -> 2 H+ [cytosol] + Sodium [periplasm]. Sodium proton antiporter (H:NA is 2) (periplasm), encoded by WP_018298915.1.
- Sodium [cytosol] + H+ [periplasm] -> H+ [cytosol] + Sodium [periplasm]. Sodium transport out via proton antiport (cytoplasm to periplasm), encoded by WP_018298612.1 or WP_018299503.1 or WP_018300061.1 or WP_018300646.1 or WP_083906999.1.
- Ammonium [periplasm] <-> Ammonium [cytosol]. Ammonia reversible transport (periplasm), spontaneous (no gene).
- Nitrite [cytosol] + Nitrate [periplasm] -> Nitrate [cytosol] + Nitrite [periplasm]. Nitrate transport in via nitrite antiport (periplasm), no gene assigned.
- H+ [periplasm] + Phosphate [periplasm] <-> H+ [cytosol] + Phosphate [cytosol]. Phosphate reversible transport via symport (periplasm), encoded by WP_018298646.1.
- ATP [cytosol] + H2O [cytosol] + Phosphate [periplasm] -> ADP [cytosol] + H+ [cytosol] + 2 Phosphate [cytosol]. Phosphate transport via ABC system (uptake, periplasm) (EC 3.6.3.27), encoded by WP_018300009.1 and WP_018300010.1 and WP_018300011.1 and WP_018300012.1.
- H+ [periplasm] + Sulfate [periplasm] -> H+ [cytosol] + Sulfate [cytosol]. Sulfate transport in via proton symport (periplasm to cytoplasm), no gene assigned.
- Zinc [periplasm] -> Zinc [cytosol]. Zinc transport in via permease (no H+), no gene assigned.
- ATP [cytosol] + H2O [cytosol] + Potassium [periplasm] -> ADP [cytosol] + H+ [cytosol] + Potassium [cytosol] + Phosphate [cytosol]. Potassium ABC transporter (periplasm) (EC 3.6.3.12), encoded by WP_018300641.1 and WP_018300642.1 and WP_018300643.1.
- Potassium [cytosol] + H+ [periplasm] -> H+ [cytosol] + Potassium [periplasm]. Potassium transport out via proton antiport (periplasm), encoded by WP_018298612.1 or WP_018299503.1 or WP_018299609.1 or WP_018300061.1 or WP_018300646.1.
- H+ [periplasm] + Potassium [periplasm] -> H+ [cytosol] + Potassium [cytosol]. Potassium transport in via proton symport (periplasm), encoded by WP_018298486.1 or WP_018300437.1 or (WP_018298995.1 and WP_018300437.1).

Genes: WP_018298654.1, WP_018298612.1, WP_018300304.1, WP_018299417.1, WP_018298498.1, WP_018298499.1, WP_051074464.1, WP_018299506.1, WP_018300009.1, WP_018300613.1, WP_018300641.1, WP_018300642.1, WP_018300643.1, WP_018298486.1, WP_018300437.1, WP_018298995.1, WP_018299503.1, WP_018299609.1, WP_018300061.1, WP_018300646.1, WP_018298915.1, WP_083906999.1, WP_018298646.1, WP_018300010.1, WP_018300011.1, WP_018300012.1

Subsystem: Inorganic Ion Transport and Metabolism